Organism: Veronia pacifica. Proteins placed by automatic annotation (unreviewed entries).

Sub-pathway: XMP from IMP
Step 1 of 1: IMP dehydrogenase (EC 1.1.1.205). Genes: guaB (A8L45_13430, A0A1C3EGG8)
  IMP + NAD(+) + H2O = XMP + NADH + H(+) [RHEA:11708]

Pathway: XMP biosynthesis via de novo pathway (purine metabolism) in Veronia pacifica.
